Organism: Pseudopuniceibacterium antarcticum HQ09, genome GCF_014899185.1 (Alphaproteobacteria); 1 of 4 orthologous groups of one pathway present.

- TamB, Autotransporter translocation and assembly protein TamB (COG2911): F3W81_RS00600 (WP_193081650.1, 1383 aa)
Not found in this genome: FhaC (COG2831), Hia (COG5295), EstA (COG5571)

Pathway or system: Type V secretion system.
